L-proline biosynthesis I

Organism: Aquilegia coerulea
Source: AcoeruleaCyc enzyme list, placed on PMN pathways by enzyme name (computationally predicted pathway/genome database)

Reactions in order:
1. L-glutamate + ATP => γ-L-glutamyl 5-phosphate + ADP (EC 2.7.2.11; GLUTKIN-RXN)
   enzyme: glutamate 5-kinase, encoded by Aqcoe1G098700, Aqcoe2G232300
2. γ-L-glutamyl 5-phosphate + NADPH + H+ => L-glutamate 5-semialdehyde + phosphate + NADP+ (EC 1.2.1.41; GLUTSEMIALDEHYDROG-RXN)
   enzyme: glutamate-5-semialdehyde dehydrogenase, encoded by Aqcoe1G098700, Aqcoe2G232300
3. L-glutamate 5-semialdehyde <=> H+ + H2O + (S)-1-pyrroline-5-carboxylate (SPONTPRO-RXN; spontaneous)
4. (S)-1-pyrroline-5-carboxylate + NAD(P)H + 2 H+ => L-proline + NAD(P)+ (EC 1.5.1.2; PYRROLINECARBREDUCT-RXN)
   enzyme: pyrroline-5-carboxylate reductase, encoded by Aqcoe2G035000, Aqcoe2G388700, Aqcoe3G322400, Aqcoe3G424000

Genes (6): Aqcoe1G098700, Aqcoe2G232300, Aqcoe2G035000, Aqcoe2G388700, Aqcoe3G322400, Aqcoe3G424000

Identifier: PROSYN-PWY
Pathway class: L-proline Biosynthesis
Linked pathways: L-glutamate -> L-glutamate Biosynthesis
Evidence in the reference record: experimental
